# Smith-Lemli-Opitz Syndrome pathway

Organism: Chinchilla lanigera
Source: Rat Genome Database Pathway Ontology annotations
Evidence codes: ISO sequence orthology

An autosomal recessive disorder due to altered cholesterol metabolism.

Genes annotated directly: ISO from SMPDB (21):
Ebp, Soat1, Tm7sf2, Hsd17b7, Sqle, Pmvk, Fdft1, Hmgcr, Fdps, Lss, Dhcr24, Hmgcs1, Mvd, Nsdhl, Acat2, Msmo1, Ggps1, Lipa, Sc5d, LOC102027002, Mvk

Identifier: PW:0001650
Synonyms: Rutledge lethal multiple congenital anomaly syndrome pathway; Smith-Opitz-Inborn syndrome pathway
Parent terms: is a inborn error of lipid metabolism pathway; is a inborn error of steroid metabolism pathway
